# Biosynthesis of various siderophores - Klebsiella ornithinolytica S12
KEGG pathway ron00975
Organism: Klebsiella ornithinolytica S12 (Prokaryotes > Bacteria > Enterobacteria > Klebsiella)
Derived from the reference map by orthology, which does not show that the pathway is active here.
Class: Metabolism > Biosynthesis of other secondary metabolites

## Reactions
Links L-Aspartate 4-semialdehyde and L-2,4-Diaminobutanoate. L-Glutamate + L-Aspartate 4-semialdehyde <=> 2-Oxoglutarate + L-2,4-Diaminobutanoate (R06977, EC 2.6.1.76). Catalysed by diaminobutyrate-2-oxoglutarate transaminase: TE10_14135.
Links L-2,4-Diaminobutanoate and 1,3-Diaminopropane. L-2,4-Diaminobutanoate <=> 1,3-Diaminopropane + CO2 (R07650, EC 4.1.1.86). Catalysed by L-2,4-diaminobutyrate decarboxylase: TE10_14130.
